Vitamin B6 metabolism in Flavobacterium frigidarium
Subsystem of Flavobacterium_frigidarium_S12_bc09__testmultiplegenomes.RAST.fbamodel (TheMEMOLab/SalmonMicrobialGenomeAtlas_SMGA), a genome-scale metabolic model of Flavobacterium frigidarium. It holds 8 reactions and 6 genes.
The model file names no subsystems; reactions are grouped by the subsystem or pathway that their identifiers have in BiGG, VMH, KEGG or MetaCyc, so a group may be only a fragment of its pathway.

1. pyridoxine 5'-phosphate synthase, EC 2.6.99.2
   1-deoxy-D-xylulose5-phosphate + 3-Amino-2-oxopropyl phosphate -> 2 H2O + Phosphate + H+ + Pyridoxine phosphate  (cytosol_0)
   Genes: Flavobacterium_frigidarium_S12_bc09__testmultiplegenomes.RAST.CDS.424

2. Pyridoxine 5-phosphate:oxygen oxidoreductase (deaminating), EC 1.4.3.5
   O2 + Pyridoxine phosphate -> Pyridoxal phosphate + H2O2  (cytosol_0)
   Genes: Flavobacterium_frigidarium_S12_bc09__testmultiplegenomes.RAST.CDS.1431

3. pyridoxal-5'-phosphate phosphohydrolase, EC 3.1.3.74
   H2O + Pyridoxal phosphate -> Phosphate + Pyridoxal  (cytosol_0)
   Genes: Flavobacterium_frigidarium_S12_bc09__testmultiplegenomes.RAST.CDS.2999

4. ATP:pyridoxal 5'-phosphotransferase, EC 2.7.1.35
   Pyridoxal + ATP -> Pyridoxal phosphate + H+ + ADP  (cytosol_0)
   Genes: unknown gene

5. Pyridoxamine-5'-phosphate:oxygen oxidoreductase (deaminating), EC 1.4.3.5
   H2O + O2 + Pyridoxamine phosphate -> NH3 + Pyridoxal phosphate + H2O2  (cytosol_0)
   Genes: Flavobacterium_frigidarium_S12_bc09__testmultiplegenomes.RAST.CDS.1431

6. NAD-dependent threonine 4-phosphate dehydrogenase, EC 1.1.1.262
   NAD + 4-(Phosphonooxy)-threonine <-> NADH + H+ + 2-Amino-3-oxo-4-phosphonooxybutyrate  (cytosol_0)
   Genes: Flavobacterium_frigidarium_S12_bc09__testmultiplegenomes.RAST.CDS.176

7. O-Phospho-4-hydroxy-L-threonine phospho-lyase (adding water), EC 4.2.3.1
   H2O + 4-(Phosphonooxy)-threonine -> Phosphate + 4-Hydroxy-L-threonine  (cytosol_0)
   Genes: Flavobacterium_frigidarium_S12_bc09__testmultiplegenomes.RAST.CDS.2094

8. O-Phospho-4-hydroxy-L-threonine:2-oxoglutarate aminotransferase, EC 2.6.1.52
   2-Oxoglutarate + 4-(Phosphonooxy)-threonine <-> L-Glutamate + 2-Oxo-3-hydroxy-4-phosphobutanoate  (cytosol_0)
   Genes: Flavobacterium_frigidarium_S12_bc09__testmultiplegenomes.RAST.CDS.934